Organism: Actinomyces glycerinitolerans. Proteins placed by automatic annotation (unreviewed entries).

Member: phosphoenolpyruvate carboxykinase (GTP) (EC 4.1.1.32). Genes: pckG (ACGLYG10_2027, A0A1M4S0T1)
  oxaloacetate + GTP = phosphoenolpyruvate + GDP + CO2 [RHEA:10388]
Member: glucose-6-phosphate isomerase (EC 5.3.1.9). Genes: pgi (ACGLYG10_2436, A0A1M4S1V8)
  alpha-D-glucose 6-phosphate = beta-D-fructose 6-phosphate [RHEA:11816]
Member: triose-phosphate isomerase (EC 5.3.1.1). Genes: tpiA (ACGLYG10_2447, A0A1M4S1U7)
  D-glyceraldehyde 3-phosphate = dihydroxyacetone phosphate [RHEA:18585]

Pathway: gluconeogenesis (carbohydrate biosynthesis) in Actinomyces glycerinitolerans.
